MapMan bin: protein > synthesis > ribosomal protein > prokaryotic > unknown organellar > 50S subunit > L4
Species: Physcomitrium patens
Database: MapMan bin assignment (MapMan 3, cosmoss V1.6)
Identifier: 29.2.1.1.3.2.4
Parent bin: protein > synthesis > ribosomal protein > prokaryotic > unknown organellar > 50S subunit

Genes assigned to this bin (1):
- Pp1s158_147V6.1
